One subsystem of EMBL GEMs Chitinophaga terrae Kim and Jung 2007 DSM 23920, a genome-scale metabolic model of Chitinophaga terrae Kim and Jung 2007 DSM 23920: 3 reactions and 3 genes.
The model file names no subsystems; reactions are grouped by the subsystem or pathway that their identifiers have in BiGG, VMH, KEGG or MetaCyc, so a group may be only a fragment of its pathway.

- 5-Carboxymethyl-2-hydroxymuconate → 5-Carboxy-2-oxohept-3-enedioate in the cytosol. 5 carboxymethyl 2 hydroxymuconate delta isomerase (EC 5.3.3.10), encoded by WP_089758592.1.
- H+ + 5-Carboxy-2-oxohept-3-enedioate → CO2 + 2-Hydroxyhepta-2-4-dienedioate in the cytosol. 5 carboxy 2 oxohept 3 enedioate decarboxylation, encoded by WP_089764776.1.
- O2 + 3-4-Dihydroxyphenylacetate → H+ + 2-Hydroxy-5-carboxymethylmuconate-Semialdehyde in the cytosol. 3 4 dihydroxyphenylacetate 2 3 dioxygenase (EC 1.13.11.15), encoded by WP_089765689.1.

Subsystem: 4 hydroxyphenylacetate catabolism